Organism: Actinokineospora auranticolor. Proteins placed by automatic annotation (unreviewed entries).

Sub-pathway: D-glyceraldehyde 3-phosphate and glycerone phosphate from D-glucose
Step 2 of 4: glucose-6-phosphate isomerase (EC 5.3.1.9). Genes: pgi (CLV40_109129, A0A2S6GND2)
  alpha-D-glucose 6-phosphate = beta-D-fructose 6-phosphate [RHEA:11816]
Step 3 of 4: diphosphate--fructose-6-phosphate 1-phosphotransferase (EC 2.7.1.90). Genes: pfp (CLV40_12137, A0A2S6GG48)
  beta-D-fructose 6-phosphate + diphosphate = beta-D-fructose 1,6-bisphosphate + phosphate + H(+) [RHEA:13613]
Step 4 of 4: fructose-bisphosphate aldolase (EC 4.1.2.13). Genes: CLV40_106139 (A0A2S6GRN7)
  beta-D-fructose 1,6-bisphosphate = D-glyceraldehyde 3-phosphate + dihydroxyacetone phosphate [RHEA:14729]

Sub-pathway: D-glyceraldehyde 3-phosphate from glycerone phosphate
Step 1 of 1: triose-phosphate isomerase (EC 5.3.1.1). Genes: tpiA (CLV40_109143, A0A2S6GNF3)
  D-glyceraldehyde 3-phosphate = dihydroxyacetone phosphate [RHEA:18585]

Sub-pathway: pyruvate from D-glyceraldehyde 3-phosphate
Step 2 of 5: phosphoglycerate kinase (EC 2.7.2.3). Genes: pgk (CLV40_109144, A0A2S6GNE6)
  (2R)-3-phosphoglycerate + ATP = (2R)-3-phospho-glyceroyl phosphate + ADP [RHEA:14801]
Step 3 of 5: phosphoglycerate mutase (2,3-diphosphoglycerate-dependent) (EC 5.4.2.11); phosphoglycerate mutase (2,3-diphosphoglycerate-independent) (EC 5.4.2.12). Genes: gpmA (CLV40_119141, A0A2S6GH64)
  (2R)-2-phosphoglycerate = (2R)-3-phosphoglycerate [RHEA:15901]
Step 4 of 5: phosphopyruvate hydratase (EC 4.2.1.11). Genes: eno (CLV40_102232, A0A2S6GYT1)
  (2R)-2-phosphoglycerate = phosphoenolpyruvate + H2O [RHEA:10164]
Step 5 of 5: pyruvate kinase (EC 2.7.1.40). Genes: CLV40_107300 (A0A2S6GQX7)
  pyruvate + ATP = phosphoenolpyruvate + ADP + H(+) [RHEA:18157]

Pathway: glycolysis (carbohydrate degradation) in Actinokineospora auranticolor.
